Coenzyme A biosynthesis in Ligilactobacillus aviarius

Class: Cofactor biosynthesis. Proteins placed by automatic annotation (unreviewed entries).

Sub-pathway: CoA from (R)-pantothenate
Step 1 of 5: pantothenate kinase (EC 2.7.1.33). Genes: coaA (LAV01_12740, A0A510WT86)
  (R)-pantothenate + ATP = (R)-4'-phosphopantothenate + ADP + H(+) [RHEA:16373]
Step 3 of 5: phosphopantothenoylcysteine decarboxylase (EC 4.1.1.36); phosphopantothenate--cysteine ligase (CTP) (EC 6.3.2.5). Genes: coaBC (LAV01_00920, A0A510WXX3)
  N-[(R)-4-phosphopantothenoyl]-L-cysteine + H(+) = (R)-4'-phosphopantetheine + CO2 [RHEA:16793]
  (R)-4'-phosphopantothenate + L-cysteine + CTP = N-[(R)-4-phosphopantothenoyl]-L-cysteine + CMP + diphosphate + H(+) [RHEA:19397]
Step 4 of 5: pantetheine-phosphate adenylyltransferase (EC 2.7.7.3). Genes: coaD (LAV01_11280, A0A510WSY5)
  (R)-4'-phosphopantetheine + ATP + H(+) = 3'-dephospho-CoA + diphosphate [RHEA:19801]
Step 5 of 5: dephospho-CoA kinase (EC 2.7.1.24). Genes: coaE (LAV01_00410, A0A510WPR0)
  3'-dephospho-CoA + ATP = ADP + CoA + H(+) [RHEA:18245]
